# Naphthalene degradation - Bacillus velezensis YAU B9601-Y2
KEGG pathway bya00626
Organism: Bacillus velezensis YAU B9601-Y2 (Prokaryotes > Bacteria > Bacilli > Bacillus)
Derived from the reference map by orthology, which does not show that the pathway is active here.
Class: Metabolism > Xenobiotics biodegradation and metabolism

[Reactions]
* 1-Hydroxymethylnaphthalene => 1-Naphthaldehyde. 1-Hydroxymethylnaphthalene + NAD+ <=> 1-Naphthaldehyde + NADH + H+ (R06917, EC 1.1.1.1). Catalysed by S-(hydroxymethyl)glutathione dehydrogenase / alcohol dehydrogenase: adhB1 (BANAU_0298), adhB3 (BANAU_0505); alcohol dehydrogenase, propanol-preferring: adh2 (BANAU_1865).
* (2-Naphthyl)methanol => 2-Naphthaldehyde. (2-Naphthyl)methanol + NAD+ <=> 2-Naphthaldehyde + NADH + H+ (R06927, EC 1.1.1.1). Catalysed by S-(hydroxymethyl)glutathione dehydrogenase / alcohol dehydrogenase: adhB1, adhB3; alcohol dehydrogenase, propanol-preferring: adh2.
